# Discula destructiva isolate AS111

Carbohydrate-active enzymes of this genome, by CAZy family (locus or protein name [GenBank protein]).
Taxonomy ID: 148313
Lineage: cellular organisms; Eukaryota; Opisthokonta; Fungi; Dikarya; Ascomycota; saccharomyceta; Pezizomycotina; leotiomyceta; sordariomyceta; Sordariomycetes; Sordariomycetidae; Diaporthales; Gnomoniaceae; Discula
Glycoside Hydrolases (GH) in 304 proteins; GlycosylTransferases (GT) in 110 proteins; Polysaccharide Lyases (PL) in 20 proteins; Carbohydrate Esterases (CE) in 43 proteins; Auxiliary Activitys (AA) in 83 proteins; Carbohydrate-Binding Modules (CBM) in 46 proteins

GH1
  DDAS111_LOCUS9755 [CAN8105903.1]
  DDAS111_LOCUS7001 [CAN8102842.1]
  DDAS111_LOCUS1890 [CAN8097209.1]
  DDAS111_LOCUS2013 [CAN8097346.1]
GH2
  DDAS111_LOCUS7727 [CAN8103661.1]
  DDAS111_LOCUS7727 [CAN8103661.1]
  DDAS111_LOCUS5520 [CAN8101194.1]
  DDAS111_LOCUS5818 [CAN8101528.1]
GH3
  DDAS111_LOCUS116 [CAN8095231.1]
  DDAS111_LOCUS5772 [CAN8101478.1]
  DDAS111_LOCUS9175 [CAN8105268.1]
  DDAS111_LOCUS2684 [CAN8098075.1]
  DDAS111_LOCUS2684 [CAN8098075.1]
  DDAS111_LOCUS6085 [CAN8101825.1]
  DDAS111_LOCUS6085 [CAN8101825.1]
  DDAS111_LOCUS7018 [CAN8102863.1]
  DDAS111_LOCUS7018 [CAN8102863.1]
  DDAS111_LOCUS7556 [CAN8103469.1]
  DDAS111_LOCUS7556 [CAN8103469.1]
  DDAS111_LOCUS6318 [CAN8102085.1]
  DDAS111_LOCUS6318 [CAN8102085.1]
  DDAS111_LOCUS2687 [CAN8098078.1]
  DDAS111_LOCUS2687 [CAN8098078.1]
  DDAS111_LOCUS1797 [CAN8097106.1]
  DDAS111_LOCUS1797 [CAN8097106.1]
  DDAS111_LOCUS53 (fragment) [CAN8095160.1]
  DDAS111_LOCUS9176 (fragment) [CAN8105269.1]
  DDAS111_LOCUS9103 [CAN8105190.1]
  DDAS111_LOCUS10279 [CAN8106473.1]
  DDAS111_LOCUS10023 [CAN8106190.1]
  DDAS111_LOCUS52 [CAN8095159.1]
  DDAS111_LOCUS9708 [CAN8105852.1]
  DDAS111_LOCUS1791 [CAN8097099.1]
  DDAS111_LOCUS8544 [CAN8104565.1]
  DDAS111_LOCUS9326 [CAN8105430.1]
  DDAS111_LOCUS5100 [CAN8100736.1]
GH5
  DDAS111_LOCUS8820 [CAN8104873.1]
  DDAS111_LOCUS8820 [CAN8104873.1]
  DDAS111_LOCUS10199 [CAN8106387.1]
  DDAS111_LOCUS10199 [CAN8106387.1]
  DDAS111_LOCUS1962 [CAN8097285.1]
  DDAS111_LOCUS1962 [CAN8097285.1]
  DDAS111_LOCUS5564 [CAN8101244.1]
  DDAS111_LOCUS5564 [CAN8101244.1]
  DDAS111_LOCUS3121 [CAN8098555.1]
  DDAS111_LOCUS768 (fragment) [CAN8095961.1]
  DDAS111_LOCUS9272 [CAN8105372.1]
  DDAS111_LOCUS10011 (fragment) [CAN8106177.1]
  DDAS111_LOCUS4233 [CAN8099770.1]
  DDAS111_LOCUS3334 [CAN8098789.1]
  DDAS111_LOCUS3045 [CAN8098473.1]
  DDAS111_LOCUS6742 [CAN8102555.1]
  DDAS111_LOCUS767 (fragment) [CAN8095960.1]
  DDAS111_LOCUS8682 [CAN8104722.1]
  DDAS111_LOCUS9910 [CAN8106072.1]
GH6
  DDAS111_LOCUS2816 [CAN8098220.1]
GH7
  DDAS111_LOCUS8680 [CAN8104720.1]
  DDAS111_LOCUS8680 [CAN8104720.1]
  DDAS111_LOCUS3755 [CAN8099248.1]
  DDAS111_LOCUS2934 [CAN8098350.1]
  DDAS111_LOCUS4122 [CAN8099653.1]
  DDAS111_LOCUS4698 (fragment) [CAN8100293.1]
GH7+CBM1
  DDAS111_LOCUS6241 [CAN8102001.1]
GH10
  DDAS111_LOCUS1161 [CAN8096389.1]
  DDAS111_LOCUS10315 [CAN8106514.1]
GH10+CBM1
  DDAS111_LOCUS6456 [CAN8102234.1]
GH11
  DDAS111_LOCUS9348 [CAN8105455.1]
  DDAS111_LOCUS1160 [CAN8096388.1]
  DDAS111_LOCUS2863 [CAN8098270.1]
GH12
  DDAS111_LOCUS3656 (fragment) [CAN8099144.1]
  DDAS111_LOCUS2200 [CAN8097554.1]
  DDAS111_LOCUS5546 [CAN8101226.1]
  DDAS111_LOCUS4263 [CAN8099807.1]
  DDAS111_LOCUS8809 [CAN8104860.1]
GH13
  DDAS111_LOCUS8133 [CAN8104115.1]
  DDAS111_LOCUS7236 [CAN8103102.1]
  DDAS111_LOCUS4300 [CAN8099845.1]
  DDAS111_LOCUS2981 [CAN8098403.1]
  DDAS111_LOCUS9789 [CAN8105939.1]
  DDAS111_LOCUS1547 [CAN8096832.1]
  DDAS111_LOCUS6478 [CAN8102259.1]
  DDAS111_LOCUS1507 [CAN8096787.1]
GH13+CBM20
  DDAS111_LOCUS6552 (fragment) [CAN8102345.1]
  DDAS111_LOCUS4242 [CAN8099782.1]
GH13+GH133
  DDAS111_LOCUS4308 [CAN8099854.1]
GH13+GT5
  DDAS111_LOCUS8852 [CAN8104906.1]
  DDAS111_LOCUS8164 [CAN8104147.1]
  DDAS111_LOCUS2982 [CAN8098404.1]
GH15
  DDAS111_LOCUS3943 [CAN8099457.1]
GH15+CBM20
  DDAS111_LOCUS4187 [CAN8099723.1]
  DDAS111_LOCUS7466 [CAN8103367.1]
GH16
  DDAS111_LOCUS3381 [CAN8098842.1]
  DDAS111_LOCUS6370 [CAN8102145.1]
  DDAS111_LOCUS1686 [CAN8096981.1]
  DDAS111_LOCUS4906 [CAN8100528.1]
  DDAS111_LOCUS9453 [CAN8105570.1]
  DDAS111_LOCUS9453 [CAN8105570.1]
  DDAS111_LOCUS1607 [CAN8096897.1]
  DDAS111_LOCUS1607 [CAN8096897.1]
  DDAS111_LOCUS8845 [CAN8104899.1]
  DDAS111_LOCUS878 [CAN8096083.1]
  DDAS111_LOCUS1802 [CAN8097111.1]
  DDAS111_LOCUS9015 [CAN8105090.1]
  DDAS111_LOCUS5078 [CAN8100711.1]
  DDAS111_LOCUS10125 [CAN8106303.1]
  DDAS111_LOCUS3530 [CAN8099000.1]
  DDAS111_LOCUS4634 (fragment) [CAN8100222.1]
  DDAS111_LOCUS3057 [CAN8098487.1]
  DDAS111_LOCUS5105 [CAN8100741.1]
  DDAS111_LOCUS4194 [CAN8099730.1]
GH17
  DDAS111_LOCUS6514 [CAN8102299.1]
  DDAS111_LOCUS8500 [CAN8104519.1]
  DDAS111_LOCUS4375 [CAN8099930.1]
  DDAS111_LOCUS8870 [CAN8104926.1]
  DDAS111_LOCUS8870 [CAN8104926.1]
  DDAS111_LOCUS6234 [CAN8101992.1]
  DDAS111_LOCUS6234 [CAN8101992.1]
  DDAS111_LOCUS4845 [CAN8100459.1]
  DDAS111_LOCUS4845 [CAN8100459.1]
  DDAS111_LOCUS3410 [CAN8098873.1]
GH18
  DDAS111_LOCUS5588 [CAN8101270.1]
  DDAS111_LOCUS5389 [CAN8101050.1]
  DDAS111_LOCUS4878 [CAN8100497.1]
  DDAS111_LOCUS4878 [CAN8100497.1]
  DDAS111_LOCUS4123 (fragment) [CAN8099654.1]
  DDAS111_LOCUS4123 (fragment) [CAN8099654.1]
  DDAS111_LOCUS9250 [CAN8105347.1]
  DDAS111_LOCUS9250 [CAN8105347.1]
  DDAS111_LOCUS581 [CAN8095758.1]
  DDAS111_LOCUS9375 (fragment) [CAN8105482.1]
  DDAS111_LOCUS8474 [CAN8104489.1]
  DDAS111_LOCUS5390 (fragment) [CAN8101051.1]
  DDAS111_LOCUS9133 (fragment) [CAN8105224.1]
  DDAS111_LOCUS3290 [CAN8098741.1]
GH18+CBM1
  DDAS111_LOCUS6197 [CAN8101950.1]
GH18+CBM18+GH18
  DDAS111_LOCUS935 [CAN8096147.1]
GH20
  DDAS111_LOCUS3950 [CAN8099465.1]
  DDAS111_LOCUS9435 (fragment) [CAN8105550.1]
GH27
  DDAS111_LOCUS2462 [CAN8097840.1]
  DDAS111_LOCUS2462 [CAN8097840.1]
  DDAS111_LOCUS9122 [CAN8105210.1]
  DDAS111_LOCUS373 [CAN8095528.1]
GH27+CBMnc
  DDAS111_LOCUS6842 [CAN8102666.1]
GH28
  DDAS111_LOCUS8791 [CAN8104842.1]
  DDAS111_LOCUS812 [CAN8096008.1]
  DDAS111_LOCUS8076 [CAN8104052.1]
  DDAS111_LOCUS9310 [CAN8105414.1]
  DDAS111_LOCUS8303 [CAN8104301.1]
  DDAS111_LOCUS6992 [CAN8102831.1]
  DDAS111_LOCUS6992 [CAN8102831.1]
  DDAS111_LOCUS977 [CAN8096193.1]
  DDAS111_LOCUS977 [CAN8096193.1]
  DDAS111_LOCUS8005 [CAN8103975.1]
  DDAS111_LOCUS8005 [CAN8103975.1]
  DDAS111_LOCUS3123 [CAN8098557.1]
  DDAS111_LOCUS9581 [CAN8105710.1]
  DDAS111_LOCUS6094 [CAN8101835.1]
  DDAS111_LOCUS59 (fragment) [CAN8095166.1]
  DDAS111_LOCUS2185 [CAN8097537.1]
  DDAS111_LOCUS9421 [CAN8105535.1]
  DDAS111_LOCUS5533 [CAN8101211.1]
  DDAS111_LOCUS3107 [CAN8098540.1]
  DDAS111_LOCUS8048 [CAN8104022.1]
GH29
  DDAS111_LOCUS7446 [CAN8103345.1]
  DDAS111_LOCUS7745 [CAN8103681.1]
  DDAS111_LOCUS8392 (fragment) [CAN8104399.1]
  DDAS111_LOCUS8392 (fragment) [CAN8104399.1]
GH30
  DDAS111_LOCUS9440 [CAN8105556.1]
  DDAS111_LOCUS4240 [CAN8099779.1]
  DDAS111_LOCUS2203 [CAN8097557.1]
GH31
  DDAS111_LOCUS7597 [CAN8103514.1]
  DDAS111_LOCUS5722 [CAN8101422.1]
  DDAS111_LOCUS5722 [CAN8101422.1]
  DDAS111_LOCUS2685 [CAN8098076.1]
  DDAS111_LOCUS8731 [CAN8104774.1]
  DDAS111_LOCUS781 [CAN8095976.1]
GH32
  DDAS111_LOCUS5548 [CAN8101228.1]
  DDAS111_LOCUS4625 [CAN8100212.1]
  DDAS111_LOCUS1092 [CAN8096318.1]
GH35
  DDAS111_LOCUS1717 [CAN8097015.1]
  DDAS111_LOCUS1717 [CAN8097015.1]
  DDAS111_LOCUS8094 [CAN8104073.1]
  DDAS111_LOCUS2380 [CAN8097750.1]
  DDAS111_LOCUS4788 (fragment) [CAN8100397.1]
  DDAS111_LOCUS4789 (fragment) [CAN8100398.1]
GH36
  DDAS111_LOCUS5650 [CAN8101343.1]
GH37
  DDAS111_LOCUS9955 [CAN8106119.1]
  DDAS111_LOCUS3607 [CAN8099092.1]
GH38
  DDAS111_LOCUS3652 [CAN8099139.1]
GH39
  DDAS111_LOCUS2108 [CAN8097449.1]
GH42
  DDAS111_LOCUS6310 [CAN8102076.1]
GH43
  DDAS111_LOCUS2307 [CAN8097671.1]
  DDAS111_LOCUS5192 [CAN8100834.1]
  DDAS111_LOCUS9373 [CAN8105480.1]
  DDAS111_LOCUS9373 [CAN8105480.1]
  DDAS111_LOCUS7419 [CAN8103314.1]
  DDAS111_LOCUS7419 [CAN8103314.1]
  DDAS111_LOCUS208 [CAN8095336.1]
  DDAS111_LOCUS208 [CAN8095336.1]
  DDAS111_LOCUS2811 [CAN8098215.1]
  DDAS111_LOCUS1371 (fragment) [CAN8096628.1]
  DDAS111_LOCUS8354 [CAN8104356.1]
  DDAS111_LOCUS1442 [CAN8096711.1]
  DDAS111_LOCUS6453 (fragment) [CAN8102231.1]
  DDAS111_LOCUS4479 (fragment) [CAN8100046.1]
  DDAS111_LOCUS9883 (fragment) [CAN8106044.1]
  DDAS111_LOCUS2406 [CAN8097780.1]
GH43+CBM35
  DDAS111_LOCUS9655 [CAN8105792.1]
GH43+CBM91
  DDAS111_LOCUS5664 [CAN8101358.1]
  DDAS111_LOCUS5664 [CAN8101358.1]
  DDAS111_LOCUS9152 [CAN8105245.1]
GH43+CBMnc
  DDAS111_LOCUS8369 [CAN8104373.1]
GH45
  DDAS111_LOCUS4911 [CAN8100534.1]
GH47
  DDAS111_LOCUS188 [CAN8095314.1]
  DDAS111_LOCUS9041 [CAN8105120.1]
  DDAS111_LOCUS615 [CAN8095793.1]
  DDAS111_LOCUS2284 [CAN8097644.1]
  DDAS111_LOCUS5299 [CAN8100952.1]
  DDAS111_LOCUS6077 [CAN8101816.1]
  DDAS111_LOCUS4099 [CAN8099630.1]
  DDAS111_LOCUS9052 [CAN8105134.1]
  DDAS111_LOCUS2676 [CAN8098067.1]
GH49
  DDAS111_LOCUS9468 [CAN8105588.1]
GH51
  DDAS111_LOCUS7636 [CAN8103558.1]
  DDAS111_LOCUS4787 [CAN8100396.1]
GH53
  DDAS111_LOCUS9821 [CAN8105974.1]
  DDAS111_LOCUS7311 [CAN8103190.1]
  DDAS111_LOCUS7311 [CAN8103190.1]
  DDAS111_LOCUS3733 [CAN8099226.1]
  DDAS111_LOCUS7432 [CAN8103330.1]
GH54+CBM42
  DDAS111_LOCUS272 [CAN8095413.1]
GH55
  DDAS111_LOCUS1790 [CAN8097098.1]
  DDAS111_LOCUS4904 [CAN8100526.1]
  DDAS111_LOCUS2810 [CAN8098214.1]
  DDAS111_LOCUS2341 [CAN8097707.1]
GH62
  DDAS111_LOCUS5647 [CAN8101340.1]
  DDAS111_LOCUS5647 [CAN8101340.1]
GH63
  DDAS111_LOCUS843 [CAN8096044.1]
  DDAS111_LOCUS843 [CAN8096044.1]
  DDAS111_LOCUS8694 [CAN8104735.1]
GH64
  DDAS111_LOCUS129 [CAN8095248.1]
  DDAS111_LOCUS129 [CAN8095248.1]
GH65
  DDAS111_LOCUS10270 (fragment) [CAN8106464.1]
GH65+CBMnc
  DDAS111_LOCUS4367 [CAN8099922.1]
GH67
  DDAS111_LOCUS9049 [CAN8105130.1]
GH71
  DDAS111_LOCUS3029 [CAN8098456.1]
  DDAS111_LOCUS3029 [CAN8098456.1]
GH71+CBM24+CBM24
  DDAS111_LOCUS2459 (fragment) [CAN8097837.1]
  DDAS111_LOCUS2459 (fragment) [CAN8097837.1]
  DDAS111_LOCUS6744 [CAN8102557.1]
GH72
  DDAS111_LOCUS9826 [CAN8105979.1]
  DDAS111_LOCUS8407 [CAN8104416.1]
  DDAS111_LOCUS9489 [CAN8105609.1]
  DDAS111_LOCUS2968 [CAN8098388.1]
  DDAS111_LOCUS7779 [CAN8103721.1]
  DDAS111_LOCUS8503 [CAN8104522.1]
GH72+CBM43
  DDAS111_LOCUS126 [CAN8095244.1]
  DDAS111_LOCUS8627 [CAN8104659.1]
GH74+CBM1
  DDAS111_LOCUS2801 [CAN8098204.1]
GH76
  DDAS111_LOCUS256 [CAN8095392.1]
  DDAS111_LOCUS2367 [CAN8097736.1]
  DDAS111_LOCUS6789 [CAN8102606.1]
  DDAS111_LOCUS6789 [CAN8102606.1]
  DDAS111_LOCUS7198 [CAN8103060.1]
  DDAS111_LOCUS2378 [CAN8097748.1]
  DDAS111_LOCUS4605 [CAN8100189.1]
  DDAS111_LOCUS7598 [CAN8103515.1]
  DDAS111_LOCUS6069 [CAN8101808.1]
  DDAS111_LOCUS9966 [CAN8106131.1]
  DDAS111_LOCUS6308 [CAN8102074.1]
  DDAS111_LOCUS4565 [CAN8100143.1]
GH78
  DDAS111_LOCUS2004 [CAN8097334.1]
  DDAS111_LOCUS2487 [CAN8097867.1]
  DDAS111_LOCUS3126 [CAN8098561.1]
  DDAS111_LOCUS6409 [CAN8102185.1]
  DDAS111_LOCUS9866 [CAN8106026.1]
  DDAS111_LOCUS10298 [CAN8106496.1]
GH79
  DDAS111_LOCUS7913 [CAN8103872.1]
  DDAS111_LOCUS5876 [CAN8101593.1]
  DDAS111_LOCUS5876 [CAN8101593.1]
  DDAS111_LOCUS5497 [CAN8101169.1]
  DDAS111_LOCUS4274 [CAN8099818.1]
  DDAS111_LOCUS4432 [CAN8099995.1]
  DDAS111_LOCUS9659 [CAN8105796.1]
GH81
  DDAS111_LOCUS2575 [CAN8097961.1]
GH92
  DDAS111_LOCUS8559 [CAN8104585.1]
  DDAS111_LOCUS8559 [CAN8104585.1]
  DDAS111_LOCUS2495 [CAN8097875.1]
  DDAS111_LOCUS692 [CAN8095877.1]
  DDAS111_LOCUS2315 [CAN8097681.1]
  DDAS111_LOCUS9682 [CAN8105823.1]
  DDAS111_LOCUS10349 [CAN8106552.1]
  DDAS111_LOCUS6238 [CAN8101996.1]
GH93
  DDAS111_LOCUS2280 [CAN8097639.1]
  DDAS111_LOCUS8824 [CAN8104877.1]
GH94
  DDAS111_LOCUS2920 [CAN8098334.1]
GH95
  DDAS111_LOCUS8808 [CAN8104859.1]
  DDAS111_LOCUS8808 [CAN8104859.1]
  DDAS111_LOCUS1812 [CAN8097121.1]
GH105
  DDAS111_LOCUS5104 [CAN8100740.1]
  DDAS111_LOCUS5104 [CAN8100740.1]
  DDAS111_LOCUS8847 [CAN8104901.1]
  DDAS111_LOCUS3617 [CAN8099102.1]
  DDAS111_LOCUS3346 [CAN8098801.1]
GH114
  DDAS111_LOCUS2925 [CAN8098339.1]
  DDAS111_LOCUS9018 [CAN8105094.1]
  DDAS111_LOCUS9018 [CAN8105094.1]
  DDAS111_LOCUS5525 (fragment) [CAN8101201.1]
GH115
  DDAS111_LOCUS8487 [CAN8104505.1]
GH125
  DDAS111_LOCUS10370 [CAN8106574.1]
  DDAS111_LOCUS6729 [CAN8102540.1]
  DDAS111_LOCUS6729 [CAN8102540.1]
  DDAS111_LOCUS2322 [CAN8097688.1]
  DDAS111_LOCUS3529 [CAN8098999.1]
GH127
  DDAS111_LOCUS2106 [CAN8097447.1]
GH128
  DDAS111_LOCUS6627 [CAN8102431.1]
  DDAS111_LOCUS7465 [CAN8103366.1]
  DDAS111_LOCUS7327 [CAN8103208.1]
  DDAS111_LOCUS1792 [CAN8097100.1]
GH131
  DDAS111_LOCUS5946 [CAN8101674.1]
GH131+CBM1
  DDAS111_LOCUS8377 [CAN8104382.1]
GH132
  DDAS111_LOCUS6598 [CAN8102398.1]
  DDAS111_LOCUS3265 [CAN8098716.1]
GH135
  DDAS111_LOCUS6889 [CAN8102717.1]
  DDAS111_LOCUS2924 (fragment) [CAN8098338.1]
  DDAS111_LOCUS2924 (fragment) [CAN8098338.1]
  DDAS111_LOCUS5940 [CAN8101667.1]
  DDAS111_LOCUS5940 [CAN8101667.1]
  DDAS111_LOCUS8253 (fragment) [CAN8104245.1]
  DDAS111_LOCUS153 [CAN8095274.1]
GH142
  DDAS111_LOCUS1796 [CAN8097104.1]
GH146
  DDAS111_LOCUS9929 [CAN8106092.1]
GH152
  DDAS111_LOCUS4653 [CAN8100243.1]
GH154
  DDAS111_LOCUS304 [CAN8095450.1]
  DDAS111_LOCUS304 [CAN8095450.1]
GHnc
  DDAS111_LOCUS9622 (fragment) [CAN8105754.1]
  DDAS111_LOCUS4986 [CAN8100614.1]
  DDAS111_LOCUS4986 [CAN8100614.1]
  DDAS111_LOCUS2351 [CAN8097717.1]
  DDAS111_LOCUS5455 [CAN8101123.1]
  DDAS111_LOCUS3673 [CAN8099162.1]
  DDAS111_LOCUS9534 [CAN8105656.1]
  DDAS111_LOCUS5663 [CAN8101357.1]
  DDAS111_LOCUS2774 [CAN8098175.1]
  DDAS111_LOCUS7833 [CAN8103782.1]
  DDAS111_LOCUS1025 [CAN8096245.1]
GT1
  DDAS111_LOCUS8848 [CAN8104902.1]
  DDAS111_LOCUS5890 [CAN8101608.1]
  DDAS111_LOCUS6513 [CAN8102298.1]
  DDAS111_LOCUS6513 [CAN8102298.1]
  DDAS111_LOCUS5643 [CAN8101335.1]
  DDAS111_LOCUS5643 [CAN8101335.1]
  DDAS111_LOCUS1163 [CAN8096391.1]
  DDAS111_LOCUS705 [CAN8095890.1]
  DDAS111_LOCUS765 [CAN8095958.1]
  DDAS111_LOCUS5831 [CAN8101544.1]
  DDAS111_LOCUS8203 [CAN8104191.1]
  DDAS111_LOCUS1988 [CAN8097315.1]
GT2
  DDAS111_LOCUS6383 [CAN8102159.1]
  DDAS111_LOCUS3408 [CAN8098870.1]
  DDAS111_LOCUS4434 (fragment) [CAN8099998.1]
  DDAS111_LOCUS4434 (fragment) [CAN8099998.1]
  DDAS111_LOCUS6480 [CAN8102262.1]
  DDAS111_LOCUS6480 [CAN8102262.1]
  DDAS111_LOCUS3655 [CAN8099143.1]
  DDAS111_LOCUS5474 [CAN8101144.1]
  DDAS111_LOCUS6382 [CAN8102157.1]
  DDAS111_LOCUS7261 [CAN8103132.1]
  DDAS111_LOCUS7088 [CAN8102941.1]
  DDAS111_LOCUS6733 [CAN8102544.1]
  DDAS111_LOCUS9692 [CAN8105834.1]
  DDAS111_LOCUS5410 [CAN8101074.1]
  DDAS111_LOCUS10183 [CAN8106369.1]
GT3
  DDAS111_LOCUS221 [CAN8095355.1]
GT4
  DDAS111_LOCUS7457 [CAN8103357.1]
  DDAS111_LOCUS7457 [CAN8103357.1]
  DDAS111_LOCUS2921 [CAN8098335.1]
  DDAS111_LOCUS6181 [CAN8101934.1]
  DDAS111_LOCUS7537 [CAN8103448.1]
  DDAS111_LOCUS7732 [CAN8103667.1]
GT8
  DDAS111_LOCUS9576 [CAN8105704.1]
  DDAS111_LOCUS380 [CAN8095537.1]
  DDAS111_LOCUS10333 [CAN8106535.1]
GT15
  DDAS111_LOCUS570 [CAN8095746.1]
  DDAS111_LOCUS3900 [CAN8099412.1]
  DDAS111_LOCUS3900 [CAN8099412.1]
  DDAS111_LOCUS6447 [CAN8102225.1]
  DDAS111_LOCUS6447 [CAN8102225.1]
  DDAS111_LOCUS1153 [CAN8096381.1]
GT17
  DDAS111_LOCUS289 [CAN8095434.1]
  DDAS111_LOCUS289 [CAN8095434.1]
  DDAS111_LOCUS3602 [CAN8099086.1]
GT20
  DDAS111_LOCUS4211 [CAN8099748.1]
  DDAS111_LOCUS8777 [CAN8104824.1]
  DDAS111_LOCUS9475 [CAN8105595.1]
GT21
  DDAS111_LOCUS1021 [CAN8096241.1]
GT22
  DDAS111_LOCUS1849 [CAN8097164.1]
  DDAS111_LOCUS1849 [CAN8097164.1]
  DDAS111_LOCUS3437 (fragment) [CAN8098901.1]
  DDAS111_LOCUS3437 (fragment) [CAN8098901.1]
  DDAS111_LOCUS1530 [CAN8096811.1]
  DDAS111_LOCUS6749 [CAN8102562.1]
GT24
  DDAS111_LOCUS8764 (fragment) [CAN8104810.1]
GT31
  DDAS111_LOCUS5253 [CAN8100901.1]
  DDAS111_LOCUS943 [CAN8096156.1]
  DDAS111_LOCUS4309 [CAN8099856.1]
  DDAS111_LOCUS8273 [CAN8104267.1]
GT32
  DDAS111_LOCUS9924 [CAN8106087.1]
  DDAS111_LOCUS4142 [CAN8099674.1]
  DDAS111_LOCUS7304 [CAN8103183.1]
  DDAS111_LOCUS4604 [CAN8100187.1]
  DDAS111_LOCUS9978 [CAN8106143.1]
  DDAS111_LOCUS8141 [CAN8104124.1]
  DDAS111_LOCUS1363 [CAN8096619.1]
GT33
  DDAS111_LOCUS6809 (fragment) [CAN8102628.1]
  DDAS111_LOCUS6808 (fragment) [CAN8102627.1]
GT34
  DDAS111_LOCUS7677 [CAN8103603.1]
GT35
  DDAS111_LOCUS7132 [CAN8102985.1]
GT39
  DDAS111_LOCUS4504 [CAN8100074.1]
  DDAS111_LOCUS4023 [CAN8099544.1]
  DDAS111_LOCUS7495 [CAN8103402.1]
GT41
  DDAS111_LOCUS235 (fragment) [CAN8095371.1]
GT48
  DDAS111_LOCUS8868 [CAN8104924.1]
  DDAS111_LOCUS8868 [CAN8104924.1]
GT50
  DDAS111_LOCUS5199 [CAN8100841.1]
GT55
  DDAS111_LOCUS2881 (fragment) [CAN8098290.1]
GT57
  DDAS111_LOCUS1967 [CAN8097290.1]
  DDAS111_LOCUS4104 [CAN8099635.1]
GT58
  DDAS111_LOCUS6675 [CAN8102482.1]
  DDAS111_LOCUS6675 [CAN8102482.1]
GT59
  DDAS111_LOCUS6300 [CAN8102066.1]
GT61
  DDAS111_LOCUS1374 [CAN8096631.1]
  DDAS111_LOCUS4204 (fragment) [CAN8099740.1]
  DDAS111_LOCUS3961 (fragment) [CAN8099477.1]
GT62
  DDAS111_LOCUS6977 [CAN8102814.1]
  DDAS111_LOCUS6977 [CAN8102814.1]
  DDAS111_LOCUS3438 [CAN8098902.1]
  DDAS111_LOCUS9536 [CAN8105658.1]
GT66
  DDAS111_LOCUS3256 [CAN8098707.1]
GT69
  DDAS111_LOCUS2534 (fragment) [CAN8097918.1]
  DDAS111_LOCUS7026 [CAN8102872.1]
  DDAS111_LOCUS7026 [CAN8102872.1]
  DDAS111_LOCUS3236 [CAN8098685.1]
GT71
  DDAS111_LOCUS2559 [CAN8097944.1]
  DDAS111_LOCUS5083 [CAN8100716.1]
  DDAS111_LOCUS7228 [CAN8103094.1]
  DDAS111_LOCUS6222 [CAN8101977.1]
  DDAS111_LOCUS6222 [CAN8101977.1]
  DDAS111_LOCUS7474 [CAN8103377.1]
GT76
  DDAS111_LOCUS2709 [CAN8098103.1]
GT90
  DDAS111_LOCUS1501 [CAN8096780.1]
  DDAS111_LOCUS3262 [CAN8098713.1]
  DDAS111_LOCUS5835 [CAN8101548.1]
  DDAS111_LOCUS9387 [CAN8105496.1]
  DDAS111_LOCUS2825 [CAN8098229.1]
GTnc
  DDAS111_LOCUS7618 (fragment) [CAN8103537.1]
  DDAS111_LOCUS3258 (fragment) [CAN8098709.1]
  DDAS111_LOCUS8758 [CAN8104803.1]
  DDAS111_LOCUS7594 [CAN8103511.1]
  DDAS111_LOCUS4905 [CAN8100527.1]
  DDAS111_LOCUS4905 [CAN8100527.1]
  DDAS111_LOCUS2381 [CAN8097751.1]
  DDAS111_LOCUS2381 [CAN8097751.1]
  DDAS111_LOCUS1803 [CAN8097112.1]
  DDAS111_LOCUS1803 [CAN8097112.1]
  DDAS111_LOCUS5411 (fragment) [CAN8101075.1]
  DDAS111_LOCUS5941 [CAN8101668.1]
  DDAS111_LOCUS5425 [CAN8101091.1]
  DDAS111_LOCUS9956 [CAN8106120.1]
  DDAS111_LOCUS5483 [CAN8101154.1]
  DDAS111_LOCUS8381 [CAN8104387.1]
PL1
  DDAS111_LOCUS7369 [CAN8103258.1]
  DDAS111_LOCUS7369 [CAN8103258.1]
  DDAS111_LOCUS4145 (fragment) [CAN8099678.1]
  DDAS111_LOCUS4145 (fragment) [CAN8099678.1]
  DDAS111_LOCUS9363 [CAN8105470.1]
  DDAS111_LOCUS2919 [CAN8098333.1]
  DDAS111_LOCUS3983 [CAN8099500.1]
  DDAS111_LOCUS2424 [CAN8097799.1]
  DDAS111_LOCUS2600 [CAN8097986.1]
PL3
  DDAS111_LOCUS9768 (fragment) [CAN8105917.1]
  DDAS111_LOCUS2294 [CAN8097655.1]
  DDAS111_LOCUS8862 [CAN8104918.1]
PL4
  DDAS111_LOCUS6641 [CAN8102445.1]
  DDAS111_LOCUS5481 [CAN8101152.1]
  DDAS111_LOCUS5481 [CAN8101152.1]
  DDAS111_LOCUS8180 [CAN8104164.1]
  DDAS111_LOCUS8855 [CAN8104910.1]
  DDAS111_LOCUS4462 [CAN8100027.1]
  DDAS111_LOCUS4385 [CAN8099944.1]
  DDAS111_LOCUS9824 [CAN8105977.1]
PL20
  DDAS111_LOCUS5747 [CAN8101449.1]
PL26
  DDAS111_LOCUS207 [CAN8095335.1]
  DDAS111_LOCUS207 [CAN8095335.1]
PL42
  DDAS111_LOCUS5343 [CAN8101002.1]
CE1
  DDAS111_LOCUS1892 [CAN8097211.1]
  DDAS111_LOCUS1099 [CAN8096326.1]
  DDAS111_LOCUS1099 [CAN8096326.1]
  DDAS111_LOCUS5947 [CAN8101675.1]
  DDAS111_LOCUS4936 [CAN8100561.1]
CE2
  DDAS111_LOCUS7240 [CAN8103107.1]
CE4
  DDAS111_LOCUS6167 [CAN8101919.1]
  DDAS111_LOCUS6167 [CAN8101919.1]
  DDAS111_LOCUS9728 (fragment) [CAN8105874.1]
  DDAS111_LOCUS3505 [CAN8098975.1]
CE5
  DDAS111_LOCUS8524 (fragment) [CAN8104543.1]
  DDAS111_LOCUS5822 [CAN8101533.1]
  DDAS111_LOCUS6262 [CAN8102023.1]
  DDAS111_LOCUS2898 [CAN8098311.1]
  DDAS111_LOCUS7520 [CAN8103429.1]
  DDAS111_LOCUS7520 [CAN8103429.1]
  DDAS111_LOCUS4926 [CAN8100551.1]
  DDAS111_LOCUS4926 [CAN8100551.1]
  DDAS111_LOCUS9144 [CAN8105236.1]
  DDAS111_LOCUS9144 [CAN8105236.1]
  DDAS111_LOCUS2299 [CAN8097662.1]
  DDAS111_LOCUS7954 [CAN8103920.1]
  DDAS111_LOCUS9444 [CAN8105560.1]
  DDAS111_LOCUS8416 [CAN8104426.1]
  DDAS111_LOCUS9952 [CAN8106116.1]
  DDAS111_LOCUS9306 (fragment) [CAN8105410.1]
  DDAS111_LOCUS2543 (fragment) [CAN8097928.1]
CE5+CBM24+CBM24
  DDAS111_LOCUS945 [CAN8096158.1]
CE8
  DDAS111_LOCUS6129 [CAN8101876.1]
  DDAS111_LOCUS6129 [CAN8101876.1]
  DDAS111_LOCUS7557 [CAN8103470.1]
  DDAS111_LOCUS7557 [CAN8103470.1]
  DDAS111_LOCUS1636 [CAN8096927.1]
  DDAS111_LOCUS4577 [CAN8100157.1]
  DDAS111_LOCUS9844 [CAN8105999.1]
CE9
  DDAS111_LOCUS2686 [CAN8098077.1]
CE12
  DDAS111_LOCUS377 [CAN8095533.1]
  DDAS111_LOCUS6894 [CAN8102722.1]
  DDAS111_LOCUS5577 [CAN8101259.1]
  DDAS111_LOCUS1646 (fragment) [CAN8096937.1]
CE16
  DDAS111_LOCUS6441 [CAN8102219.1]
  DDAS111_LOCUS5347 [CAN8101006.1]
  DDAS111_LOCUS2748 [CAN8098146.1]
  DDAS111_LOCUS6787 [CAN8102604.1]
  DDAS111_LOCUS2194 [CAN8097547.1]
  DDAS111_LOCUS8122 [CAN8104103.1]
CEnc
  DDAS111_LOCUS6223 (fragment) [CAN8101978.1]
  DDAS111_LOCUS6223 (fragment) [CAN8101978.1]
  DDAS111_LOCUS6840 [CAN8102663.1]
AA1
  DDAS111_LOCUS4925 [CAN8100550.1]
  DDAS111_LOCUS5523 (fragment) [CAN8101199.1]
  DDAS111_LOCUS5523 (fragment) [CAN8101199.1]
  DDAS111_LOCUS7973 [CAN8103941.1]
  DDAS111_LOCUS7286 [CAN8103161.1]
  DDAS111_LOCUS7550 [CAN8103463.1]
  DDAS111_LOCUS5522 (fragment) [CAN8101198.1]
  DDAS111_LOCUS5676 (fragment) [CAN8101371.1]
  DDAS111_LOCUS9936 [CAN8106100.1]
  DDAS111_LOCUS8467 [CAN8104482.1]
  DDAS111_LOCUS4290 [CAN8099835.1]
  DDAS111_LOCUS3457 (fragment) [CAN8098922.1]
AA2
  DDAS111_LOCUS9490 [CAN8105610.1]
  DDAS111_LOCUS9490 [CAN8105610.1]
  DDAS111_LOCUS10116 [CAN8106293.1]
  DDAS111_LOCUS3426 [CAN8098890.1]
AA3
  DDAS111_LOCUS4554 [CAN8100132.1]
  DDAS111_LOCUS7382 [CAN8103274.1]
  DDAS111_LOCUS7382 [CAN8103274.1]
  DDAS111_LOCUS4555 [CAN8100133.1]
  DDAS111_LOCUS4555 [CAN8100133.1]
  DDAS111_LOCUS8593 [CAN8104623.1]
  DDAS111_LOCUS8593 [CAN8104623.1]
  DDAS111_LOCUS6149 [CAN8101900.1]
  DDAS111_LOCUS6149 [CAN8101900.1]
  DDAS111_LOCUS2093 [CAN8097433.1]
  DDAS111_LOCUS2093 [CAN8097433.1]
  DDAS111_LOCUS9746 [CAN8105893.1]
  DDAS111_LOCUS9746 [CAN8105893.1]
  DDAS111_LOCUS2449 [CAN8097827.1]
  DDAS111_LOCUS4947 [CAN8100573.1]
  DDAS111_LOCUS7475 [CAN8103379.1]
  DDAS111_LOCUS7383 [CAN8103275.1]
  DDAS111_LOCUS4638 [CAN8100226.1]
  DDAS111_LOCUS5957 [CAN8101686.1]
  DDAS111_LOCUS8843 [CAN8104897.1]
  DDAS111_LOCUS9043 [CAN8105122.1]
  DDAS111_LOCUS8540 [CAN8104560.1]
  DDAS111_LOCUS5293 [CAN8100946.1]
  DDAS111_LOCUS806 (fragment) [CAN8096002.1]
  DDAS111_LOCUS2450 (fragment) [CAN8097828.1]
  DDAS111_LOCUS8703 (fragment) [CAN8104744.1]
  DDAS111_LOCUS4127 [CAN8099658.1]
  DDAS111_LOCUS7108 [CAN8102961.1]
  DDAS111_LOCUS2189 [CAN8097542.1]
  DDAS111_LOCUS3763 (fragment) [CAN8099257.1]
  DDAS111_LOCUS6523 [CAN8102310.1]
AA4
  DDAS111_LOCUS385 [CAN8095543.1]
AA5
  DDAS111_LOCUS2572 (fragment) [CAN8097958.1]
  DDAS111_LOCUS3906 [CAN8099418.1]
  DDAS111_LOCUS331 [CAN8095481.1]
AA6
  DDAS111_LOCUS5572 [CAN8101252.1]
  DDAS111_LOCUS5572 [CAN8101252.1]
AA7
  DDAS111_LOCUS2767 [CAN8098168.1]
  DDAS111_LOCUS2767 [CAN8098168.1]
  DDAS111_LOCUS5817 [CAN8101527.1]
AA8
  DDAS111_LOCUS6876 [CAN8102703.1]
  DDAS111_LOCUS8547 [CAN8104570.1]
AA8+AA3
  DDAS111_LOCUS10200 [CAN8106388.1]
  DDAS111_LOCUS4222 [CAN8099759.1]
  DDAS111_LOCUS599 [CAN8095776.1]
AA9
  DDAS111_LOCUS2024 [CAN8097358.1]
  DDAS111_LOCUS2807 [CAN8098211.1]
  DDAS111_LOCUS8045 [CAN8104019.1]
  DDAS111_LOCUS8182 [CAN8104166.1]
  DDAS111_LOCUS5889 [CAN8101607.1]
  DDAS111_LOCUS5889 [CAN8101607.1]
  DDAS111_LOCUS2914 [CAN8098328.1]
  DDAS111_LOCUS125 [CAN8095243.1]
  DDAS111_LOCUS6343 [CAN8102114.1]
  DDAS111_LOCUS2269 [CAN8097628.1]
  DDAS111_LOCUS8804 (fragment) [CAN8104855.1]
  DDAS111_LOCUS2333 [CAN8097699.1]
  DDAS111_LOCUS6279 [CAN8102042.1]
  DDAS111_LOCUS4399 [CAN8099960.1]
  DDAS111_LOCUS4199 (fragment) [CAN8099735.1]
  DDAS111_LOCUS9894 [CAN8106055.1]
  DDAS111_LOCUS7941 [CAN8103905.1]
  DDAS111_LOCUS9806 [CAN8105958.1]
  DDAS111_LOCUS9799 [CAN8105951.1]
AA9+CBM1
  DDAS111_LOCUS951 [CAN8096164.1]
AA11
  DDAS111_LOCUS8140 [CAN8104122.1]
  DDAS111_LOCUS4191 [CAN8099727.1]
  DDAS111_LOCUS9554 [CAN8105679.1]
  DDAS111_LOCUS283 [CAN8095424.1]
AA12
  DDAS111_LOCUS2713 [CAN8098108.1]
AA16
  DDAS111_LOCUS7350 [CAN8103235.1]
  DDAS111_LOCUS7350 [CAN8103235.1]
  DDAS111_LOCUS8669 [CAN8104707.1]
  DDAS111_LOCUS8504 [CAN8104523.1]
AAnc
  DDAS111_LOCUS3274 [CAN8098725.1]
CBM1
  DDAS111_LOCUS3068 [CAN8098498.1]
CBM1+GH5
  DDAS111_LOCUS9117 [CAN8105204.1]
  DDAS111_LOCUS2426 [CAN8097801.1]
CBM1+GH6
  DDAS111_LOCUS160 [CAN8095281.1]
CBM18+GH16
  DDAS111_LOCUS1149 [CAN8096377.1]
CBM21
  DDAS111_LOCUS2290 [CAN8097651.1]
CBM32+AA5
  DDAS111_LOCUS14 [CAN8095113.1]
CBM48
  DDAS111_LOCUS9785 [CAN8105935.1]
CBM48+GH13
  DDAS111_LOCUS7879 [CAN8103834.1]
  DDAS111_LOCUS7879 [CAN8103834.1]
CBM50
  DDAS111_LOCUS7115 [CAN8102968.1]
  DDAS111_LOCUS9 [CAN8095108.1]
  DDAS111_LOCUS5151 [CAN8100790.1]
  DDAS111_LOCUS3480 (fragment) [CAN8098948.1]
CBM50+CBM50
  DDAS111_LOCUS195 [CAN8095323.1]
  DDAS111_LOCUS9163 [CAN8105256.1]
  DDAS111_LOCUS378 [CAN8095534.1]
  DDAS111_LOCUS3592 [CAN8099073.1]
CBM63
  DDAS111_LOCUS10242 [CAN8106433.1]
CBM66
  DDAS111_LOCUS6107 [CAN8101849.1]
  DDAS111_LOCUS6107 [CAN8101849.1]
CBM87+CE18
  DDAS111_LOCUS2926 [CAN8098341.1]
  DDAS111_LOCUS1647 [CAN8096938.1]
CBMnc
  DDAS111_LOCUS634 [CAN8095812.1]
CBMnc+GH78
  DDAS111_LOCUS8513 [CAN8104532.1]